Tyrosine, Tryptophan, and Phenylalanine Metabolism in Rhodanobacter denitrificans 2APBS1
Subsystem of EMBL GEMs Rhodanobacter denitrificans 2APBS1, a genome-scale metabolic model of Rhodanobacter denitrificans 2APBS1. It holds 19 reactions and 22 genes.
The model file names no subsystems; reactions are grouped by the subsystem or pathway that their identifiers have in BiGG, VMH, KEGG or MetaCyc, so a group may be only a fragment of its pathway.

1. 3-deoxy-D-arabino-heptulosonate 7-phosphate synthetase, EC 2.5.1.54
   D-Erythrose 4-phosphate + H2O + Phosphoenolpyruvate -> 2-Dehydro-3-deoxy-D-arabino-heptonate 7-phosphate + Phosphate  (cytosol)
   Genes: WP_015447084.1 or WP_015447171.1

2. 3-dehydroquinate synthase, EC 4.2.3.4
   2-Dehydro-3-deoxy-D-arabino-heptonate 7-phosphate -> 3-Dehydroquinate + Phosphate  (cytosol)
   Genes: aroB or WP_015448967.1

3. 3-dehydroquinate dehydratase, irreversible, EC 4.2.1.10
   3-Dehydroquinate -> 3-Dehydroshikimate + H2O  (cytosol)
   Genes: aroQ

4. Shikimate dehydrogenase, EC 1.1.1.282
   3-Dehydroshikimate + H+ + NADPH <-> NADP+ + Shikimate  (cytosol)
   Genes: WP_015449198.1

5. Shikimate kinase, EC 2.7.1.71
   ATP + Shikimate -> ADP + H+ + Shikimate 5-phosphate  (cytosol)
   Genes: LRK52_RS04190

6. 3-phosphoshikimate 1-carboxyvinyltransferase, EC 2.5.1.19
   Phosphoenolpyruvate + Shikimate 5-phosphate <-> 5-O-(1-Carboxyvinyl)-3-phosphoshikimate + Phosphate  (cytosol)
   Genes: WP_015447513.1

7. Chorismate synthase, EC 4.2.3.5
   5-O-(1-Carboxyvinyl)-3-phosphoshikimate -> Chorismate + Phosphate  (cytosol)
   Genes: WP_015447321.1

8. Anthranilate synthase, EC 4.1.3.27
   Chorismate + L-Glutamine -> Anthranilate + L-Glutamate + H+ + Pyruvate  (cytosol)
   Genes: LRK52_RS15160 and WP_015448812.1

9. Anthranilate phosphoribosyltransferase, EC 2.4.2.18
   Anthranilate + 5-Phospho-alpha-D-ribose 1-diphosphate -> Diphosphate + N-(5-Phospho-D-ribosyl)anthranilate  (cytosol)
   Genes: WP_007509620.1

10. Phosphoribosylanthranilate isomerase (irreversible), EC 5.3.1.24
   N-(5-Phospho-D-ribosyl)anthranilate -> 1-(2-Carboxyphenylamino)-1-deoxy-D-ribulose 5-phosphate  (cytosol)
   Genes: LRK52_RS06755

11. Indole-3-glycerol-phosphate synthase, EC 4.1.1.48
   1-(2-Carboxyphenylamino)-1-deoxy-D-ribulose 5-phosphate + H+ -> C'-(3-Indolyl)-glycerol 3-phosphate + CO2 + H2O  (cytosol)
   Genes: trpC

12. Tryptophan synthase (indoleglycerol phosphate), EC 4.2.1.20
   C'-(3-Indolyl)-glycerol 3-phosphate + L-Serine -> Glyceraldehyde 3-phosphate + H2O + L-Tryptophan  (cytosol)
   Genes: WP_007512969.1 and WP_015447330.1

13. Tryptophan synthase (indoleglycerol phosphate), EC 4.2.1.20
   C'-(3-Indolyl)-glycerol 3-phosphate -> Glyceraldehyde 3-phosphate + Indole  (cytosol)
   Genes: WP_015447330.1

14. Tryptophan synthase (indole), EC 4.2.1.20
   Indole + L-Serine -> H2O + L-Tryptophan  (cytosol)
   Genes: WP_007512969.1

15. Phenylalanine transaminase, EC 2.6.1.9
   2-Oxoglutarate + L-Phenylalanine <-> L-Glutamate + Phenylpyruvate  (cytosol)
   Genes: LRK52_RS14700 or WP_015447450.1 or LRK52_RS07725 or WP_015447576.1 or WP_015448922.1

16. Tyrosine transaminase, EC 2.6.1.1, 2.6.1.5, 2.6.1.57
   2-Oxoglutarate + L-Tyrosine <-> 3-(4-Hydroxyphenyl)pyruvate + L-Glutamate  (cytosol)
   Genes: WP_015447450.1 or LRK52_RS07725 or WP_015447576.1 or WP_015448922.1

17. Chorismate mutase, EC 5.4.99.5
   Chorismate -> Prephenate  (cytosol)
   Genes: pheA

18. Prephenate dehydrogenase, EC 1.3.1.12
   NAD+ + Prephenate -> 3-(4-Hydroxyphenyl)pyruvate + CO2 + NADH  (cytosol)
   Genes: WP_015447513.1

19. Prephenate dehydratase, EC 4.2.1.91
   H+ + Prephenate -> CO2 + H2O + Phenylpyruvate  (cytosol)
   Genes: pheA